Prephenate biosynthesis in Kluyvera georgiana ATCC 51603

Class: Metabolic intermediate biosynthesis. Proteins placed by automatic annotation (unreviewed entries).

Sub-pathway: prephenate from chorismate
Step 1 of 1: chorismate mutase (EC 5.4.99.5); prephenate dehydrogenase (EC 1.3.1.12). Genes: M989_01228 (A0A1B7K5E0)
  chorismate = prephenate [RHEA:13897]
  prephenate + NAD(+) = 3-(4-hydroxyphenyl)pyruvate + CO2 + NADH [RHEA:13869]
Step 1 of 1: chorismate mutase (EC 5.4.99.5); prephenate dehydratase (EC 4.2.1.51). Genes: M989_01230 (A0A1B7K537)
  chorismate = prephenate [RHEA:13897]
  prephenate + H(+) = 3-phenylpyruvate + CO2 + H2O [RHEA:21648]
